[NiFe] hydrogenase maturation in Flavilitoribacter nigricans DSM 23189 = NBRC 102662

Class: Protein modification. Proteins placed by automatic annotation (unreviewed entries).

Member. Genes: hypF (CRP01_25085, A0A2D0N5P1)
  C-terminal L-cysteinyl-[HypE protein] + carbamoyl phosphate + ATP + H2O = C-terminal S-carboxamide-L-cysteinyl-[HypE protein] + AMP + phosphate + diphosphate + H(+) [RHEA:55636]
